One subsystem of AGORA2 Actinomyces johnsonii F0542, a genome-scale metabolic model of Actinomyces johnsonii F0542, version 2.01: 8 reactions and 6 genes.

reaction | equation | compartment | EC | gene rule | PMID
5-Nucleotidase (dUMP) | dUMP + H2O -> Deoxyuridine + phosphate | cytosol | 3.1.3.5, 3.1.3.89 | HMPREF1979_RS01590 or HMPREF1979_RS01585 or HMPREF1979_RS01595 | -
5-Nucleotidase (UMP) | H2O + UMP -> phosphate + Uridine | cytosol | 3.1.3.5 | HMPREF1979_RS01585 or HMPREF1979_RS01595 or HMPREF1979_RS01590 | -
5-Nucleotidase (dCMP) | dCMP + H2O -> Deoxycytidine + phosphate | cytosol | 3.1.3.5, 3.1.3.89 | HMPREF1979_RS01595 or HMPREF1979_RS01585 or HMPREF1979_RS01590 | -
Deoxycytidine Deaminase | Deoxycytidine + H2O + H+ -> Deoxyuridine + Ammonium | cytosol | 3.5.4.5 | HMPREF1979_RS07465 or HMPREF1979_RS13160 | -
5-Nucleotidase (CMP) | CMP + H2O -> Cytidine + phosphate | cytosol | 3.1.3.5, 3.1.3.91 | HMPREF1979_RS01595 or HMPREF1979_RS01585 or HMPREF1979_RS01590 | -
Cytidine Deaminase | Cytidine + H2O + H+ -> Ammonium + Uridine | cytosol | 3.5.4.5 | HMPREF1979_RS07465 or HMPREF1979_RS13160 | -
5-Nucleotidase (dTMP) | dTMP + H2O -> phosphate + Thymidine | cytosol | 3.1.3.35, 3.1.3.5, 3.1.3.89 | HMPREF1979_RS01590 or HMPREF1979_RS01595 or HMPREF1979_RS01585 | -
Thymidine Phosphorylase | phosphate + Thymidine <-> 2-Deoxy-D-ribose 1-phosphate + Thymine | cytosol | 2.4.2.2, 2.4.2.4 | HMPREF1979_RS13155 | -

Subsystem: Pyrimidine catabolism